Pathway: Glycine, serine and threonine metabolism - Pediococcus pentosaceus ATCC 25745
KEGG pathway ppe00260
Organism: Pediococcus pentosaceus ATCC 25745 (Prokaryotes > Bacteria > Bacilli > Pediococcus)
Projected from a reference pathway through KEGG orthologs, so not all of it need apply to this organism.
Class: Metabolism > Amino acid metabolism

Reactions
L-Aspartate => 4-Phospho-L-aspartate. ATP + L-Aspartate <=> ADP + 4-Phospho-L-aspartate (R00480, EC 2.7.2.4). Catalysed by aspartate kinase: PEPE_0137.
4-Phospho-L-aspartate => L-Aspartate 4-semialdehyde. L-Aspartate 4-semialdehyde + Orthophosphate + NADP+ <=> 4-Phospho-L-aspartate + NADPH + H+ (R02291, EC 1.2.1.11). Catalysed by aspartate-semialdehyde dehydrogenase: PEPE_0130.
Glycine <=> L-Serine. 5,10-Methylenetetrahydrofolate + Glycine + H2O <=> Tetrahydrofolate + L-Serine (R00945, EC 2.1.2.1). Catalysed by glycine hydroxymethyltransferase: PEPE_1327.
L-Serine => Pyruvate. L-Serine <=> Pyruvate + Ammonia (R00220, EC 4.3.1.19). Catalysed by threonine dehydratase: PEPE_0167.
Dihydrolipoylprotein => Lipoylprotein. Dihydrolipoylprotein + NAD+ <=> Lipoylprotein + NADH + H+ (R03815, EC 1.8.1.4). Catalysed by dihydrolipoyl dehydrogenase: PEPE_1770.
L-Threonine => 2-Oxobutanoate. L-Threonine <=> 2-Oxobutanoate + Ammonia (R00996, EC 4.3.1.19). Catalysed by threonine dehydratase: PEPE_0167.
D-Serine <=> Pyruvate. D-Serine <=> Pyruvate + Ammonia (R00221, EC 4.3.1.18). Catalysed by D-serine dehydratase: PEPE_1745.
D-Glycerate => 2-Phospho-D-glycerate. D-Glycerate + ATP <=> 2-Phospho-D-glycerate + ADP (R08572, EC 2.7.1.165). Catalysed by glycerate 2-kinase: PEPE_0955.
2-Phospho-D-glycerate <=> 3-Phospho-D-glycerate (R01518, EC 5.4.2.11). Catalysed by 2,3-bisphosphoglycerate-dependent phosphoglycerate mutase: PEPE_1710, PEPE_1510.
